A KEGG organism pathway
Organism: Staphylococcus equorum (Prokaryotes > Bacteria > Bacilli > Staphylococcus)
The steps and any description are KEGG's general ones. This genome's genes are matched to them by orthology.
Only part of this genome's gene assignments is listed here.

[Reaction sequence 1]
1) L-Glutamyl-tRNA(Glu) => (S)-4-Amino-5-oxopentanoate. L-Glutamyl-tRNA(Glu) + NADPH + H+ <=> (S)-4-Amino-5-oxopentanoate + tRNA(Glu) + NADP+ (R04109, EC 1.2.1.70). Catalysed by glutamyl-tRNA reductase: SE1039_14940.
2) (S)-4-Amino-5-oxopentanoate => 5-Aminolevulinate. 5-Aminolevulinate <=> (S)-4-Amino-5-oxopentanoate (R02272, EC 5.4.3.8). Catalysed by glutamate-1-semialdehyde 2,1-aminomutase: SE1039_14890, SE1039_16540.
3) 5-Aminolevulinate => Porphobilinogen. 2 5-Aminolevulinate <=> Porphobilinogen + 2 H2O (R00036, EC 4.2.1.24). Catalysed by porphobilinogen synthase: SE1039_14900.
4) Porphobilinogen => Hydroxymethylbilane. 4 Porphobilinogen + H2O <=> Hydroxymethylbilane + 4 Ammonia (R00084, EC 2.5.1.61). Catalysed by hydroxymethylbilane synthase: SE1039_14920.
5) Hydroxymethylbilane => Uroporphyrinogen III. Hydroxymethylbilane <=> Uroporphyrinogen III + H2O (R03165, EC 4.2.1.75). Catalysed by uroporphyrinogen-III synthase: SE1039_14910.
6) Uroporphyrinogen III => Coproporphyrinogen III. Uroporphyrinogen III <=> Coproporphyrinogen III + 4 CO2 (R03197, EC 4.1.1.37). Catalysed by uroporphyrinogen decarboxylase: SE1039_16210.
7) Coproporphyrinogen III => Coproporphyrin III. Coproporphyrinogen III + 3 Oxygen <=> Coproporphyrin III + 3 Hydrogen peroxide (R04178, EC 1.3.3.15). Catalysed by protoporphyrinogen/coproporphyrinogen III oxidase: SE1039_16190.
8) Coproporphyrin III => Fe-coproporphyrin III. Fe-coproporphyrin III + 2 H+ <=> Coproporphyrin III + Fe2+ (R11329, EC 4.99.1.9). Catalysed by protoporphyrin/coproporphyrin ferrochelatase: SE1039_01070, SE1039_16200.
9) Fe-coproporphyrin III => Heme. Fe-coproporphyrin III + 2 Hydrogen peroxide <=> Heme + 2 CO2 + 4 H2O (R11522, EC 1.3.98.5). Catalysed by hydrogen peroxide-dependent heme synthase: SE1039_04160.

[Reaction sequence 2]
1) L-Glutamyl-tRNA(Glu) => (S)-4-Amino-5-oxopentanoate. Reaction R04109 (SE1039_14940), as in step 1 of reaction sequence 1.
2) (S)-4-Amino-5-oxopentanoate => 5-Aminolevulinate. Reaction R02272 (SE1039_14890, SE1039_16540), as in step 2 of reaction sequence 1.
3) 5-Aminolevulinate => Porphobilinogen. Reaction R00036 (SE1039_14900), as in step 3 of reaction sequence 1.
4) Porphobilinogen => Hydroxymethylbilane. Reaction R00084 (SE1039_14920), as in step 4 of reaction sequence 1.
5) Hydroxymethylbilane => Uroporphyrinogen III. Reaction R03165 (SE1039_14910), as in step 5 of reaction sequence 1.
6) Uroporphyrinogen III => Precorrin 2. 2 S-Adenosyl-L-methionine + Uroporphyrinogen III <=> 2 S-Adenosyl-L-homocysteine + Precorrin 2 (R03194, EC 2.1.1.107). Catalysed by uroporphyrin-III C-methyltransferase: SE1039_00920, SE1039_20730.
7) Precorrin 2 => Sirohydrochlorin. Precorrin 2 + NAD+ <=> Sirohydrochlorin + NADH + H+ (R03947, EC 1.3.1.76). Catalysed by precorrin-2 dehydrogenase: SE1039_00940, SE1039_20760.
8) Sirohydrochlorin => Siroheme. Siroheme + 2 H+ <=> Fe2+ + Sirohydrochlorin (R02864, EC 4.99.1.4). Catalysed by sirohydrochlorin ferrochelatase: SE1039_00930.

[Reaction sequence 3 (genes listed for only part of it)]
1) L-Glutamate => L-Glutamyl-tRNA(Glu). Reaction R05578.
2) L-Glutamyl-tRNA(Glu) => (S)-4-Amino-5-oxopentanoate. Reaction R04109 (SE1039_14940), as in step 1 of reaction sequence 1.
3) (S)-4-Amino-5-oxopentanoate => 5-Aminolevulinate. Reaction R02272 (SE1039_14890, SE1039_16540), as in step 2 of reaction sequence 1.
4) 5-Aminolevulinate => Porphobilinogen. Reaction R00036 (SE1039_14900), as in step 3 of reaction sequence 1.
5) Porphobilinogen => Hydroxymethylbilane. Reaction R00084 (SE1039_14920), as in step 4 of reaction sequence 1.
6) Hydroxymethylbilane => Uroporphyrinogen III. Reaction R03165 (SE1039_14910), as in step 5 of reaction sequence 1.
7) Uroporphyrinogen III => Coproporphyrinogen III. Reaction R03197 (SE1039_16210), as in step 6 of reaction sequence 1.
8) Coproporphyrinogen III => Protoporphyrinogen IX. Reaction R03220 or R06895.
9) Protoporphyrinogen IX => Protoporphyrin. Protoporphyrinogen IX + 3 Oxygen <=> Protoporphyrin + 3 Hydrogen peroxide (R03222, EC 1.3.3.4). Catalysed by protoporphyrinogen/coproporphyrinogen III oxidase: SE1039_16190.
10) Protoporphyrin => Heme. Protoporphyrin + Fe2+ <=> Heme + 2 H+ (R00310, EC 4.98.1.1). Catalysed by protoporphyrin/coproporphyrin ferrochelatase: SE1039_01070, SE1039_16200.

[Further reactions]
* Sirohydrochlorin => Cobalt-sirohydrochlorin. Sirohydrochlorin + Cobalt ion <=> Cobalt-sirohydrochlorin + 2 H+ (R05807, EC 4.99.1.3). Catalysed by sirohydrochlorin cobaltochelatase: SE1039_20770.
* Uroporphyrinogen I => Coproporphyrinogen I. Uroporphyrinogen I <=> Coproporphyrinogen I + 4 CO2 (R04972, EC 4.1.1.37). Catalysed by uroporphyrinogen decarboxylase: SE1039_16210.
* Bilirubin beta-diglucuronide => D-Urobilinogen. Bilirubin beta-diglucuronide + 2 H2O + 3 Reduced acceptor <=> D-Urobilinogen + 2 D-Glucuronate + 3 Acceptor (R04979, EC 3.2.1.31). Catalysed by beta-glucuronidase: SE1039_21530.
* Heme => Heme O. Heme + H2O + trans,trans-Farnesyl diphosphate <=> Heme O + Diphosphate (R07411, EC 2.5.1.141). Catalysed by heme o synthase: SE1039_08730.
* Heme O => Heme A. Heme O + H2O + 2 Acceptor <=> Heme A + 2 Reduced acceptor (R07412, EC 1.17.99.9). Catalysed by heme a synthase: SE1039_08720.
* Heme => 5-Oxo-delta-bilirubin + Fe2+. Heme + 5 Reduced acceptor + 4 Oxygen <=> 5-Oxo-delta-bilirubin + Fe2+ + Formaldehyde + 5 Acceptor + 4 H2O (R10468, EC 1.14.99.48). Catalysed by heme oxygenase (staphylobilin-producing): SE1039_18640.

The pathway described above: Porphyrin metabolism - Staphylococcus equorum
KEGG pathway seqo00860
Class: Metabolism > Metabolism of cofactors and vitamins

[Modules complete in this genome]
* Siroheme biosynthesis, glutamyl-tRNA => siroheme (M00846)
* Heme biosynthesis, bacteria, glutamyl-tRNA => coproporphyrin III => heme (M00926)
